CD200R1
Organism: Macaca mulatta

Ligands in cell-cell communication lists:
- CD200: listed by ConnectomeDB2025; inferred from the human pair; PMID 15187158, 22020332, 23602662, 23691022